Peptidoglycan biosynthesis in Proteus vulgaris

Class: Cell wall biogenesis. Proteins placed by automatic annotation (unreviewed entries).

Member: D-alanine--D-alanine ligase (EC 6.3.2.4). Genes: ddlA (GTH24_09475, A0A6G6SJX3)
  2 D-alanine + ATP = D-alanyl-D-alanine + ADP + phosphate + H(+) [RHEA:11224]
Member: UDP-N-acetylmuramate dehydrogenase (EC 1.3.1.98). Genes: murB (GTH24_00590, A0A6G6SF58)
  UDP-N-acetyl-alpha-D-muramate + NADP(+) = UDP-N-acetyl-3-O-(1-carboxyvinyl)-alpha-D-glucosamine + NADPH + H(+) [RHEA:12248]
Member: glutamate racemase (EC 5.1.1.3). Genes: murI (GTH24_00555, A0A6G6SFM6)
  L-glutamate = D-glutamate [RHEA:12813]
Member: UDP-N-acetylmuramoyl-L-alanine--D-glutamate ligase (EC 6.3.2.9). Genes: murD (GTH24_14050, A0A6G6SKL1)
  UDP-N-acetyl-alpha-D-muramoyl-L-alanine + D-glutamate + ATP = UDP-N-acetyl-alpha-D-muramoyl-L-alanyl-D-glutamate + ADP + phosphate + H(+) [RHEA:16429]
Member: UDP-N-acetylglucosamine 1-carboxyvinyltransferase (EC 2.5.1.7). Genes: murA (GTH24_02660, A0A6G6SEA4)
  phosphoenolpyruvate + UDP-N-acetyl-alpha-D-glucosamine = UDP-N-acetyl-3-O-(1-carboxyvinyl)-alpha-D-glucosamine + phosphate [RHEA:18681]
Member: UDP-N-acetylmuramate--L-alanine ligase (EC 6.3.2.8). Genes: murC (GTH24_14035, A0A6G6SJN8)
  UDP-N-acetyl-alpha-D-muramate + L-alanine + ATP = UDP-N-acetyl-alpha-D-muramoyl-L-alanine + ADP + phosphate + H(+) [RHEA:23372]
Member: UDP-N-acetylmuramoyl-L-alanyl-D-glutamate--2,6-diaminopimelate ligase (EC 6.3.2.13). Genes: murE (GTH24_14065, A0A6G6SMN6)
  UDP-N-acetyl-alpha-D-muramoyl-L-alanyl-D-glutamate + meso-2,6-diaminopimelate + ATP = UDP-N-acetyl-alpha-D-muramoyl-L-alanyl-gamma-D-glutamyl-meso-2,6-diaminopimelate + ADP + phosphate + H(+) [RHEA:23676]
Member: peptidoglycan glycosyltransferase (EC 2.4.99.28). Genes: mrdB (GTH24_04970, A0A6G6SEZ4), mtgA (GTH24_02745, A0A6G6SII8), mrcB (GTH24_03995, A0A6G6SJ73), pbpC (GTH24_13085, A0A6G6SLV6), ftsW (GTH24_14045, A0A6G6SMG9), mrcA (GTH24_19520, A0A6G6SN38), pbpC (GTH24_15835, A0A6G6SNE8)
  [GlcNAc-(1->4)-Mur2Ac(oyl-L-Ala-gamma-D-Glu-L-Lys-D-Ala-D-Ala)](n)-di-trans,octa-cis-undecaprenyl diphosphate + beta-D-GlcNAc-(1->4)-Mur2Ac(oyl-L-Ala-gamma-D-Glu-L-Lys-D-Ala-D-Ala)-di-trans,octa-cis-undecaprenyl diphosphate = [GlcNAc-(1->4)-Mur2Ac(oyl-L-Ala-gamma-D-Glu-L-Lys-D-Ala-D-Ala)](n+1)-di-trans,octa-cis-undecaprenyl diphosphate + di-trans,octa-cis-undecaprenyl diphosphate + H(+) [RHEA:23708]
Member: UDP-N-acetylmuramoyl-tripeptide--D-alanyl-D-alanine ligase (EC 6.3.2.10). Genes: murF (GTH24_14060, A0A6G6SPH1)
  D-alanyl-D-alanine + UDP-N-acetyl-alpha-D-muramoyl-L-alanyl-gamma-D-glutamyl-meso-2,6-diaminopimelate + ATP = UDP-N-acetyl-alpha-D-muramoyl-L-alanyl-gamma-D-glutamyl-meso-2,6-diaminopimeloyl-D-alanyl-D-alanine + ADP + phosphate + H(+) [RHEA:28374]
Member: phospho-N-acetylmuramoyl-pentapeptide-transferase (EC 2.7.8.13). Genes: mraY (GTH24_14055, A0A6G6SJP4)
  UDP-N-acetyl-alpha-D-muramoyl-L-alanyl-gamma-D-glutamyl-meso-2,6-diaminopimeloyl-D-alanyl-D-alanine + di-trans,octa-cis-undecaprenyl phosphate = di-trans,octa-cis-undecaprenyl diphospho-N-acetyl-alpha-D-muramoyl-L-alanyl-D-glutamyl-meso-2,6-diaminopimeloyl-D-alanyl-D-alanine + UMP [RHEA:28386]
Member: undecaprenyldiphospho-muramoylpentapeptide beta-N-acetylglucosaminyltransferase (EC 2.4.1.227). Genes: murG (GTH24_14040, A0A6G6SK85)
  di-trans,octa-cis-undecaprenyl diphospho-N-acetyl-alpha-D-muramoyl-L-alanyl-D-glutamyl-meso-2,6-diaminopimeloyl-D-alanyl-D-alanine + UDP-N-acetyl-alpha-D-glucosamine = di-trans,octa-cis-undecaprenyl diphospho-[N-acetyl-alpha-D-glucosaminyl-(1->4)]-N-acetyl-alpha-D-muramoyl-L-alanyl-D-glutamyl-meso-2,6-diaminopimeloyl-D-alanyl-D-alanine + UDP + H(+) [RHEA:31227]
Other members. Genes: dacA (GTH24_04960, A0A6G6SFG0), mrdA (GTH24_04975, A0A6G6SFJ1), GTH24_04515 (A0A6G6SFJ8), ldtD (GTH24_06210, A0A6G6SFL4), murJ (GTH24_10195, A0A6G6SHQ2), GTH24_08115 (A0A6G6SJD1), GTH24_05905 (A0A6G6SK65), ftsI (GTH24_14070, A0A6G6SMD7)
